L-histidine biosynthesis in Methanoculleus taiwanensis

Class: Amino-acid biosynthesis. Proteins placed by automatic annotation (unreviewed entries).

Sub-pathway: L-histidine from 5-phospho-alpha-D-ribose 1-diphosphate
Step 1 of 9: ATP phosphoribosyltransferase (EC 2.4.2.17). Genes: hisG (ABH15_07295, A0A498H0W3)
  1-(5-phospho-beta-D-ribosyl)-ATP + diphosphate = 5-phospho-alpha-D-ribose 1-diphosphate + ATP [RHEA:18473]
Step 2 of 9: phosphoribosyl-ATP diphosphatase (EC 3.6.1.31). Genes: hisE (ABH15_13130, A0A498GZX0)
  1-(5-phospho-beta-D-ribosyl)-ATP + H2O = 1-(5-phospho-beta-D-ribosyl)-5'-AMP + diphosphate + H(+) [RHEA:22828]
Step 3 of 9: phosphoribosyl-AMP cyclohydrolase (EC 3.5.4.19). Genes: hisI (ABH15_03750, A0A498H5S3)
  1-(5-phospho-beta-D-ribosyl)-5'-AMP + H2O = 1-(5-phospho-beta-D-ribosyl)-5-[(5-phospho-beta-D-ribosylamino)methylideneamino]imidazole-4-carboxamide [RHEA:20049]
Step 4 of 9: 1-(5-phosphoribosyl)-5-[(5-phosphoribosylamino)methylideneamino]imidazole-4-carboxamide isomerase (EC 5.3.1.16). Genes: hisA (ABH15_07290, A0A498H257)
  1-(5-phospho-beta-D-ribosyl)-5-[(5-phospho-beta-D-ribosylamino)methylideneamino]imidazole-4-carboxamide = 5-[(5-phospho-1-deoxy-D-ribulos-1-ylimino)methylamino]-1-(5-phospho-beta-D-ribosyl)imidazole-4-carboxamide [RHEA:15469]
Step 5 of 9: imidazole glycerol-phosphate synthase (EC 4.3.2.10). Genes: hisF (ABH15_06210, A0A498H0E5)
  5-[(5-phospho-1-deoxy-D-ribulos-1-ylimino)methylamino]-1-(5-phospho-beta-D-ribosyl)imidazole-4-carboxamide + L-glutamine = D-erythro-1-(imidazol-4-yl)glycerol 3-phosphate + 5-amino-1-(5-phospho-beta-D-ribosyl)imidazole-4-carboxamide + L-glutamate + H(+) [RHEA:24793]
Step 5 of 9: imidazole glycerol-phosphate synthase (EC 4.3.2.10); glutaminase (EC 3.5.1.2). Genes: hisH (ABH15_08605, A0A498GZW8)
  5-[(5-phospho-1-deoxy-D-ribulos-1-ylimino)methylamino]-1-(5-phospho-beta-D-ribosyl)imidazole-4-carboxamide + L-glutamine = D-erythro-1-(imidazol-4-yl)glycerol 3-phosphate + 5-amino-1-(5-phospho-beta-D-ribosyl)imidazole-4-carboxamide + L-glutamate + H(+) [RHEA:24793]
  L-glutamine + H2O = L-glutamate + NH4(+) [RHEA:15889]
Step 6 of 9: imidazoleglycerol-phosphate dehydratase (EC 4.2.1.19). Genes: hisB (ABH15_07285, A0A498H0Z2)
  D-erythro-1-(imidazol-4-yl)glycerol 3-phosphate = 3-(imidazol-4-yl)-2-oxopropyl phosphate + H2O [RHEA:11040]
Step 7 of 9: histidinol-phosphate transaminase (EC 2.6.1.9). Genes: hisC (ABH15_04280, A0A498H304)
  L-histidinol phosphate + 2-oxoglutarate = 3-(imidazol-4-yl)-2-oxopropyl phosphate + L-glutamate [RHEA:23744]
Step 9 of 9: histidinol dehydrogenase (EC 1.1.1.23). Genes: hisD (ABH15_04335, A0A498H317)
  L-histidinol + 2 NAD(+) + H2O = L-histidine + 2 NADH + 3 H(+) [RHEA:20641]
